A KEGG organism pathway
Organism: Alteromonas marina (Prokaryotes > Bacteria > other Gammaproteobacteria > Alteromonas)
Derived from the reference map by orthology, which does not show that the pathway is active here.
Only part of this genome's gene assignments is listed here.

Reaction sequence 1
1) L-Aspartate => 4-Phospho-L-aspartate. ATP + L-Aspartate <=> ADP + 4-Phospho-L-aspartate (R00480, EC 2.7.2.4). Catalysed by aspartate kinase: lysC (ACI7YQ_03295); bifunctional aspartokinase / homoserine dehydrogenase 1: thrA (ACI7YQ_14820).
2) 4-Phospho-L-aspartate => L-Aspartate 4-semialdehyde. L-Aspartate 4-semialdehyde + Orthophosphate + NADP+ <=> 4-Phospho-L-aspartate + NADPH + H+ (R02291, EC 1.2.1.11). Catalysed by aspartate-semialdehyde dehydrogenase: asd (ACI7YQ_06250), ACI7YQ_11945.
3) L-Aspartate 4-semialdehyde => (2S,4S)-4-Hydroxy-2,3,4,5-tetrahydrodipicolinate. L-Aspartate 4-semialdehyde + Pyruvate <=> (2S,4S)-4-Hydroxy-2,3,4,5-tetrahydrodipicolinate + H2O (R10147, EC 4.3.3.7). Catalysed by 4-hydroxy-tetrahydrodipicolinate synthase: dapA (ACI7YQ_10265).
4) (2S,4S)-4-Hydroxy-2,3,4,5-tetrahydrodipicolinate => 2,3,4,5-Tetrahydrodipicolinate. 2,3,4,5-Tetrahydrodipicolinate + NAD+ + H2O <=> (2S,4S)-4-Hydroxy-2,3,4,5-tetrahydrodipicolinate + NADH + H+ (R04198, EC 1.17.1.8). Catalysed by 4-hydroxy-tetrahydrodipicolinate reductase: dapB (ACI7YQ_06805). Alternatively: 2,3,4,5-Tetrahydrodipicolinate + NADP+ + H2O <=> (2S,4S)-4-Hydroxy-2,3,4,5-tetrahydrodipicolinate + NADPH + H+ (R04199, EC 1.17.1.8). Catalysed by 4-hydroxy-tetrahydrodipicolinate reductase: dapB.
5) 2,3,4,5-Tetrahydrodipicolinate => N-Succinyl-2-L-amino-6-oxoheptanedioate. Succinyl-CoA + 2,3,4,5-Tetrahydrodipicolinate + H2O <=> CoA + N-Succinyl-2-L-amino-6-oxoheptanedioate (R04365, EC 2.3.1.117). Catalysed by 2,3,4,5-tetrahydropyridine-2,6-dicarboxylate N-succinyltransferase: dapD (ACI7YQ_04505).
6) N-Succinyl-2-L-amino-6-oxoheptanedioate <=> N-Succinyl-LL-2,6-diaminoheptanedioate. N-Succinyl-LL-2,6-diaminoheptanedioate + 2-Oxoglutarate <=> N-Succinyl-2-L-amino-6-oxoheptanedioate + L-Glutamate (R04475, EC 2.6.1.17). Catalysed by acetylornithine/N-succinyldiaminopimelate aminotransferase: ACI7YQ_01885.
7) N-Succinyl-LL-2,6-diaminoheptanedioate => LL-2,6-Diaminoheptanedioate. N-Succinyl-LL-2,6-diaminoheptanedioate + H2O <=> Succinate + LL-2,6-Diaminoheptanedioate (R02734, EC 3.5.1.18). Catalysed by succinyl-diaminopimelate desuccinylase: dapE (ACI7YQ_07215), dapE (ACI7YQ_12940).
8) LL-2,6-Diaminoheptanedioate <=> meso-2,6-Diaminoheptanedioate (R02735, EC 5.1.1.7). Catalysed by diaminopimelate epimerase: dapF (ACI7YQ_00990).
9) meso-2,6-Diaminoheptanedioate => L-Lysine. meso-2,6-Diaminoheptanedioate <=> L-Lysine + CO2 (R00451, EC 4.1.1.20). Catalysed by diaminopimelate decarboxylase: lysA (ACI7YQ_00995).

Further reactions
- meso-2,6-Diaminoheptanedioate => UDP-N-acetylmuramoyl-L-alanyl-gamma-D-glutamyl-meso-2,6-diaminopimelate. ATP + UDP-N-acetylmuramoyl-L-alanyl-D-glutamate + meso-2,6-Diaminoheptanedioate <=> ADP + Orthophosphate + UDP-N-acetylmuramoyl-L-alanyl-gamma-D-glutamyl-meso-2,6-diaminopimelate (R02788, EC 6.3.2.13). Catalysed by UDP-N-acetylmuramoyl-L-alanyl-D-glutamate--2,6-diaminopimelate ligase: ACI7YQ_14535.
- UDP-N-acetylmuramoyl-L-alanyl-gamma-D-glutamyl-meso-2,6-diaminopimelate => UDP-N-acetylmuramoyl-L-alanyl-D-glutamyl-6-carboxy-L-lysyl-D-alanyl-D-alanine. ATP + UDP-N-acetylmuramoyl-L-alanyl-gamma-D-glutamyl-meso-2,6-diaminopimelate + D-Alanyl-D-alanine <=> ADP + Orthophosphate + UDP-N-acetylmuramoyl-L-alanyl-D-glutamyl-6-carboxy-L-lysyl-D-alanyl-D-alanine (R04617, EC 6.3.2.10). Catalysed by UDP-N-acetylmuramoyl-tripeptide--D-alanyl-D-alanine ligase: murF (ACI7YQ_14530).
- L-Homoserine <=> L-Aspartate 4-semialdehyde. L-Homoserine + NAD+ <=> L-Aspartate 4-semialdehyde + NADH + H+ (R01773, EC 1.1.1.3). Catalysed by bifunctional aspartokinase / homoserine dehydrogenase 1: thrA.
- L-Homoserine <=> L-Aspartate 4-semialdehyde. L-Homoserine + NADP+ <=> L-Aspartate 4-semialdehyde + NADPH + H+ (R01775, EC 1.1.1.3). Catalysed by bifunctional aspartokinase / homoserine dehydrogenase 1: thrA.

Name of this pathway: Lysine biosynthesis - Alteromonas marina
KEGG pathway amab00300
Class: Metabolism > Amino acid metabolism

Modules complete in this genome
- Lysine biosynthesis, succinyl-DAP pathway, aspartate => lysine (M00016)
